Organism: Camelina sativa
Source: PlantRegMap
Method: promoter motif matches that lie in conserved elements or pass the FunTFBS conservation filter

Targets with a functional binding site (FunTFBS) (100):
Csa01g021240, Csa02g026880, Csa02g044910, Csa02g058400, Csa02g073210, Csa03g061940, Csa04g037370, Csa04g050080, Csa04g055590, Csa04g060750, Csa04g065180, Csa05g006130, Csa05g017480, Csa05g081550, Csa05g081560, Csa05g091580, Csa06g010110, Csa06g052580, Csa07g011610, Csa07g030520, Csa07g034510, Csa07g047630, Csa07g064020, Csa08g011940, Csa08g014200,
Csa08g016120, Csa08g022320, Csa08g035090, Csa08g062380, Csa08g062390, Csa09g032920, Csa09g050770, Csa09g067340, Csa09g075590, Csa09g077950, Csa09g079680, Csa09g080800, Csa10g008420, Csa10g024470, Csa11g012700, Csa11g015250, Csa11g024770, Csa11g034040, Csa11g041340, Csa11g070130, Csa11g071910, Csa11g083590, Csa11g085470, Csa11g089260, Csa11g101570,
Csa12g017260, Csa12g030280, Csa12g060190, Csa12g061370, Csa13g018670, Csa13g030500, Csa14g004570, Csa14g010810, Csa14g032180, Csa14g041640, Csa14g059450, Csa15g009320, Csa15g009920, Csa15g024330, Csa15g026650, Csa15g027140, Csa15g055550, Csa15g072520, Csa15g072530, Csa16g003570, Csa16g008990, Csa16g012790, Csa16g027090, Csa16g040230, Csa17g002580,
Csa17g002590, Csa17g005590, Csa17g007020, Csa17g007370, Csa17g024500, Csa17g034340, Csa17g092710, Csa18g003210, Csa18g022830, Csa18g024150, Csa18g025840, Csa18g027100, Csa19g012010, Csa19g012130, Csa19g026440, Csa19g033660, Csa20g001130, Csa20g023390, Csa20g023400, Csa20g036080, Csa20g037590, Csa20g038120, Csa20g040750, Csa20g044900, Csa20g071700

Regulon: Csa09g047990 targets
